Pathway: Citrate cycle (TCA cycle) - Haliovirga abyssi
KEGG pathway haby00020
Organism: Haliovirga abyssi (Prokaryotes > Bacteria > Fusobacteriota > Haliovirga)
Projected from a reference pathway through KEGG orthologs, so not all of it need apply to this organism.
Class: Metabolism > Carbohydrate metabolism

## Citrate cycle, first carbon oxidation, oxaloacetate => 2-oxoglutarate (module M00010, complete in this genome)
(1) Oxaloacetate + Acetyl-CoA <=> Citrate. Citrate + CoA <=> Acetyl-CoA + H2O + Oxaloacetate (R00351, EC 2.3.3.3). Catalysed by citrate (Re)-synthase: HLVA_11480.
(2) Citrate <=> Isocitrate. Citrate <=> cis-Aconitate + H2O (R01325, EC 4.2.1.3). Catalysed by aconitate hydratase 2 / 2-methylisocitrate dehydratase: acnB (HLVA_12400). Then: Isocitrate <=> cis-Aconitate + H2O (R01900, EC 4.2.1.3). Catalysed by aconitate hydratase 2 / 2-methylisocitrate dehydratase: acnB. Alternatively: Citrate <=> Isocitrate (R01324, EC 4.2.1.3). Catalysed by aconitate hydratase 2 / 2-methylisocitrate dehydratase: acnB.
(3) Isocitrate <=> 2-Oxoglutarate. Isocitrate + NAD+ <=> 2-Oxoglutarate + CO2 + NADH + H+ (R00709, EC 1.1.1.41). Catalysed by isocitrate dehydrogenase (NAD+): citC (HLVA_14440).

## Further reactions
* Fumarate <=> (S)-Malate. (S)-Malate <=> Fumarate + H2O (R01082, EC 4.2.1.2). Catalysed by fumarate hydratase subunit alpha: HLVA_09160; fumarate hydratase subunit beta: fumX (HLVA_09170).
* Pyruvate <=> Acetyl-CoA. 2 Reduced ferredoxin + Acetyl-CoA + CO2 + 2 H+ <=> 2 Oxidized ferredoxin + Pyruvate + CoA (R01196, EC 1.2.7.1). Catalysed by pyruvate-ferredoxin/flavodoxin oxidoreductase: HLVA_14570.

## Modules complete in this genome
* Citrate cycle, first carbon oxidation, oxaloacetate => 2-oxoglutarate (M00010)
* Pyruvate oxidation, pyruvate => acetyl-CoA (M00307)
